Pathway: Nucleotide excision repair - Parasphingorhabdus cellanae
KEGG pathway parj03420
Organism: Parasphingorhabdus cellanae (Prokaryotes > Bacteria > Alphaproteobacteria > Parasphingorhabdus)
Projected from a reference pathway through KEGG orthologs, so not all of it need apply to this organism.
Only part of this genome's gene assignments is listed here.
Class: Genetic Information Processing > Replication and repair

[Genes]
* ligA (J4G78_03450): NAD-dependent DNA ligase LigA [K01972; EC 6.5.1.2]
* polA (J4G78_06645): DNA polymerase I [K02335; EC 2.7.7.7]
* J4G78_17750: UvrD-helicase domain-containing protein [K03657; EC 5.6.2.4]
* uvrA (J4G78_05030): excinuclease ABC subunit UvrA [K03701]
* uvrB (J4G78_05545): excinuclease ABC subunit UvrB [K03702]
* uvrC (J4G78_17875): excinuclease ABC subunit UvrC [K03703]
* mfd (J4G78_00650): transcription-repair coupling factor [K03723; EC 5.6.2.4]
